A KEGG organism pathway
Organism: Palaeococcus pacificus (Prokaryotes > Archaea > Methanobacteriota > Palaeococcus)
Projected from a reference pathway through KEGG orthologs, so not all of it need apply to this organism.

## Reaction sequence 1
1) 3-Methyl-2-oxobutanoic acid => 2-Dehydropantoate. 5,10-Methylenetetrahydrofolate + 3-Methyl-2-oxobutanoic acid + H2O <=> Tetrahydrofolate + 2-Dehydropantoate (R01226, EC 2.1.2.11). Catalysed by 3-methyl-2-oxobutanoate hydroxymethyltransferase: PAP_02780.
2) 2-Dehydropantoate <=> (R)-Pantoate. (R)-Pantoate + NADP+ <=> 2-Dehydropantoate + NADPH + H+ (R02472, EC 1.1.1.169). Catalysed by 2-dehydropantoate 2-reductase: PAP_09540.
3) (R)-Pantoate => (R)-4-Phosphopantoate. ATP + (R)-Pantoate <=> ADP + (R)-4-Phosphopantoate (R09378, EC 2.7.1.169). Catalysed by pantoate kinase: PAP_00305.
4) (R)-4-Phosphopantoate => D-4'-Phosphopantothenate. ATP + (R)-4-Phosphopantoate + beta-Alanine <=> AMP + Diphosphate + D-4'-Phosphopantothenate (R09379, EC 6.3.2.36). Catalysed by 4-phosphopantoate---beta-alanine ligase: PAP_09620.
5) D-4'-Phosphopantothenate => (R)-4'-Phosphopantothenoyl-L-cysteine. CTP + D-4'-Phosphopantothenate + L-Cysteine <=> CMP + Diphosphate + (R)-4'-Phosphopantothenoyl-L-cysteine (R04231, EC 6.3.2.5). Catalysed by phosphopantothenoylcysteine decarboxylase / phosphopantothenate---cysteine ligase: PAP_02915.
6) (R)-4'-Phosphopantothenoyl-L-cysteine => Pantetheine 4'-phosphate. (R)-4'-Phosphopantothenoyl-L-cysteine <=> Pantetheine 4'-phosphate + CO2 (R03269, EC 4.1.1.36). Catalysed by phosphopantothenoylcysteine decarboxylase / phosphopantothenate---cysteine ligase: PAP_02915.
7) Pantetheine 4'-phosphate <=> Dephospho-CoA. ATP + Pantetheine 4'-phosphate <=> Diphosphate + Dephospho-CoA (R03035, EC 2.7.7.3). Catalysed by pantetheine-phosphate adenylyltransferase: PAP_00480.
8) Dephospho-CoA => CoA. GTP + Dephospho-CoA <=> GDP + CoA (R12608, EC 2.7.1.237). Catalysed by GTP-dependent dephospho-CoA kinase: PAP_00780.

## Further reactions
* L-Aspartate => beta-Alanine. L-Aspartate <=> beta-Alanine + CO2 (R00489, EC 4.1.1.11). Catalysed by tyrosine decarboxylase / aspartate 1-decarboxylase: PAP_09195.
* Dephospho-CoA => CoA. ATP + Dephospho-CoA <=> ADP + CoA (R00130, EC 2.7.1.24). Catalysed by dephospho-CoA kinase: PAP_01010.

This pathway is Pantothenate and CoA biosynthesis - Palaeococcus pacificus.
KEGG pathway ppac00770
Class: Metabolism > Metabolism of cofactors and vitamins

## Modules complete in this genome
* Coenzyme A biosynthesis, archaea, 2-oxoisovalerate => 4-phosphopantoate => CoA (M00914)
